Organism: Lonicera japonica
Source: MapMan bin assignment (PLAZA 5.0)

Genes assigned to this bin (4):
Lj2C1141T9, Lj2P323T47, Lj1P738T9, Lj2P324T14

MapMan bin: Amino acid metabolism > degradation > aromatic amino acid > aromatic amino acid decarboxylase
Identifier: 4.2.8.3
Parent bin: Amino acid metabolism > degradation > aromatic amino acid
